L-arginine biosynthesis in Paenacidovorax caeni

Class: Amino-acid biosynthesis. Proteins placed by automatic annotation (unreviewed entries).

Sub-pathway: N(2)-acetyl-L-ornithine from L-glutamate
Step 1 of 4: amino-acid N-acetyltransferase (EC 2.3.1.1). Genes: argA (SAMN04489707_100830, A0A1I7H259)
  L-glutamate + acetyl-CoA = N-acetyl-L-glutamate + CoA + H(+) [RHEA:24292]
Step 1 of 4: amino-acid N-acetyltransferase (EC 2.3.1.1); glutamate N-acetyltransferase (EC 2.3.1.35). Genes: argJ (SAMN04489707_100359, A0A1I7FUP0)
  L-glutamate + acetyl-CoA = N-acetyl-L-glutamate + CoA + H(+) [RHEA:24292]
  N(2)-acetyl-L-ornithine + L-glutamate = N-acetyl-L-glutamate + L-ornithine [RHEA:15349]
Step 2 of 4: acetylglutamate kinase (EC 2.7.2.8). Genes: argB (SAMN04489707_100635, A0A1I7GMR0)
  N-acetyl-L-glutamate + ATP = N-acetyl-L-glutamyl 5-phosphate + ADP [RHEA:14629]
Step 3 of 4: N-acetyl-gamma-glutamyl-phosphate reductase (EC 1.2.1.38). Genes: argC (SAMN04489707_1002105, A0A1I7FJG1)
  N-acetyl-L-glutamate 5-semialdehyde + phosphate + NADP(+) = N-acetyl-L-glutamyl 5-phosphate + NADPH + H(+) [RHEA:21588]
Step 4 of 4: acetylornithine transaminase (EC 2.6.1.11). Genes: argD (SAMN04489707_103141, A0A1I7JV80)
  N(2)-acetyl-L-ornithine + 2-oxoglutarate = N-acetyl-L-glutamate 5-semialdehyde + L-glutamate [RHEA:18049]

Sub-pathway: carbamoyl phosphate from bicarbonate
Step 1 of 1: carbamoyl-phosphate synthase (glutamine-hydrolyzing) (EC 6.3.5.5). Genes: carA (SAMN04489707_101252, A0A1I7HTA0)
  hydrogencarbonate + L-glutamine + 2 ATP + H2O = carbamoyl phosphate + L-glutamate + 2 ADP + phosphate + 2 H(+) [RHEA:18633]
  L-glutamine + H2O = L-glutamate + NH4(+) [RHEA:15889]
Step 1 of 1: carbamoyl-phosphate synthase (glutamine-hydrolyzing) (EC 6.3.5.5); carbamoyl-phosphate synthase (ammonia) (EC 6.3.4.16). Genes: carB (SAMN04489707_101251, A0A1I7HT55)
  hydrogencarbonate + L-glutamine + 2 ATP + H2O = carbamoyl phosphate + L-glutamate + 2 ADP + phosphate + 2 H(+) [RHEA:18633]
  hydrogencarbonate + NH4(+) + 2 ATP = carbamoyl phosphate + 2 ADP + phosphate + 2 H(+) [RHEA:18029]

Sub-pathway: L-arginine from L-ornithine and carbamoyl phosphate
Step 1 of 3: ornithine carbamoyltransferase (EC 2.1.3.3). Genes: SAMN04489707_103140 (A0A1I7JUZ7)
  carbamoyl phosphate + L-ornithine = L-citrulline + phosphate + H(+) [RHEA:19513]
Step 2 of 3: argininosuccinate synthase (EC 6.3.4.5). Genes: argG (SAMN04489707_101417, A0A1I7I3Q3)
  L-citrulline + L-aspartate + ATP = 2-(N(omega)-L-arginino)succinate + AMP + diphosphate + H(+) [RHEA:10932]
Step 3 of 3: argininosuccinate lyase (EC 4.3.2.1). Genes: argH (SAMN04489707_101155, A0A1I7HLW5)
  2-(N(omega)-L-arginino)succinate = fumarate + L-arginine [RHEA:24020]
